Pathway: Mannose type O-glycan biosynthesis - Oncorhynchus keta (chum salmon)
KEGG pathway oke00515
Organism: Oncorhynchus keta (chum salmon) (Eukaryotes > Animals > Fishes > other Teleostei)
Derived from the reference map by orthology, which does not show that the pathway is active here.
Class: Metabolism > Glycan biosynthesis and metabolism

[O-glycan biosynthesis, mannose type (core M3) (module M00872, complete in this genome)]
Step 1: Dolichyl phosphate D-mannose + [Protein]-L-serine => (Man)1 (Ser/Thr)1. Dolichyl phosphate D-mannose + [Protein]-L-serine <=> Dolichyl phosphate + G13027 (R07620, EC 2.4.1.109). Catalysed by dolichyl-phosphate-mannose-protein mannosyltransferase: pomt1 (118358046), pomt2 (118368319).
Step 2: (Man)1 (Ser/Thr)1 => (GlcNAc)1 (Man)1 (Ser/Thr)1. UDP-N-acetyl-D-glucosamine + G13027 <=> UDP + G13087 (R11407, EC 2.4.1.312). Catalysed by protein O-mannose beta-1,4-N-acetylglucosaminyltransferase: 118364546, 118367714.
Step 3: (GlcNAc)1 (Man)1 (Ser/Thr)1 => O-mannose core M3. G13087 + UDP-N-acetyl-D-galactosamine <=> O-mannose core M3 + UDP (R12292, EC 2.4.1.313). Catalysed by beta-1,3-N-acetylgalactosaminyltransferase 2: b3galnt2 (127915928), 127922397.
Step 4: O-mannose core M3 => Phospho-core M3. O-mannose core M3 + ATP <=> Phospho-core M3 + ADP (R12293, EC 2.7.1.183). Catalysed by glycoprotein-mannosyl O6-kinase: pomk (118362233).
Step 5: New starting compound: CTP + D-Ribitol 5-phosphate => CDP-ribitol. CTP + D-Ribitol 5-phosphate <=> Diphosphate + CDP-ribitol (R02921, EC 2.7.7.40). Catalysed by D-ribitol-5-phosphate cytidylyltransferase: crppa (118364365), 118367417.
Step 6: CDP-ribitol + Phospho-core M3 => (GalNAc)1 (GlcNAc)1 (Man)1 (Rib-ol)1 (P)2 (Ser/Thr)1. Phospho-core M3 + CDP-ribitol <=> G13093 + CMP (R12294, EC 2.7.8.-). Catalysed by fukutin: fktn (118381647).
Step 7: (GalNAc)1 (GlcNAc)1 (Man)1 (Rib-ol)1 (P)2 (Ser/Thr)1 => (GalNAc)1 (GlcNAc)1 (Man)1 (Rib-ol)2 (P)3 (Ser/Thr)1. G13093 + CDP-ribitol <=> G13094 + CMP (R12295, EC 2.7.8.-). Catalysed by fukutin-related protein: 118385876, fkrp (118397144).
Step 8: (GalNAc)1 (GlcNAc)1 (Man)1 (Rib-ol)2 (P)3 (Ser/Thr)1 => (GalNAc)1 (GlcNAc)1 (Man)1 (Rib-ol)2 (Xyl)1 (P)3 (Ser/Thr)1. UDP-D-xylose + G13094 <=> UDP + G13095 (R12244, EC 2.4.2.61). Catalysed by alpha-dystroglycan beta1,4-xylosyltransferase: rxylt1 (118401071).
Step 9: (GalNAc)1 (GlcNAc)1 (Man)1 (Rib-ol)2 (Xyl)1 (P)3 (Ser/Thr)1 => (GalNAc)1 (GlcA)1 (GlcNAc)1 (Man)1 (Rib-ol)2 (Xyl)1 (P)3 (Ser/Thr)1. G13095 + UDP-D-glucuronate <=> G13096 + UDP (R12296, EC 2.4.1.-). Catalysed by beta-1,4-glucuronyltransferase 1: b4gat1 (118368898).
Step 10: (GalNAc)1 (GlcA)1 (GlcNAc)1 (Man)1 (Rib-ol)2 (Xyl)1 (P)3 (Ser/Thr)1 => (GalNAc)1 (GlcA)1 (GlcNAc)1 (Man)1 (Rib-ol)2 (Xyl)2 (P)3 (Ser/Thr)1. G13096 + UDP-D-xylose <=> G13097 + UDP (R12297, EC 2.4.2.-). Catalysed by glycosyltransferase-like protein LARGE: 118393638.
Step 11: (GalNAc)1 (GlcA)1 (GlcNAc)1 (Man)1 (Rib-ol)2 (Xyl)2 (P)3 (Ser/Thr)1 => (GalNAc)1 (GlcA)2 (GlcNAc)1 (Man)1 (Rib-ol)2 (Xyl)2 (P)3 (Ser/Thr)1. G13097 + UDP-D-glucuronate <=> G13098 + UDP (R12298, EC 2.4.1.-). Catalysed by glycosyltransferase-like protein LARGE: 118393638.

[Further reactions]
  (Man)1 (Ser/Thr)1 => (GlcNAc)1 (Man)1 (Ser/Thr)1. UDP-N-acetyl-D-glucosamine + G13027 <=> UDP + G13026 (R07619, EC 2.4.1.-). Catalysed by beta-1,2-N-acetylglucosaminyltransferase: 118358877.
  (GlcNAc)1 (Man)1 (Ser/Thr)1 => (GlcNAc)2 (Man)1 (Ser/Thr)1. UDP-N-acetyl-D-glucosamine + G13026 <=> UDP + G13028 (R07621, EC 2.4.1.-). Catalysed by mannosyl alpha-1,6-glycoprotein beta-1,6-N-acetyl-glucosaminyltransferase, isozyme B: 118364666.

[Other genes on the map]
  118389946: galactosylgalactosylxylosylprotein 3-beta-glucuronosyltransferase 1-like isoform X1 [K00735; EC 2.4.1.135]
  118390979: galactosylgalactosylxylosylprotein 3-beta-glucuronosyltransferase 1-like isoform X1 [K00735; EC 2.4.1.135]
  118396535: galactosylgalactosylxylosylprotein 3-beta-glucuronosyltransferase 1 [K00735; EC 2.4.1.135]
  118397531: galactosylgalactosylxylosylprotein 3-beta-glucuronosyltransferase 1-like isoform X1 [K00735; EC 2.4.1.135]
  118371481: CMP-N-acetylneuraminate-beta-1,4-galactoside alpha-2,3-sialyltransferase-like isoform X1 [K00781; EC 2.4.3.6]
  118393206: CMP-N-acetylneuraminate-beta-1,4-galactoside alpha-2,3-sialyltransferase-like isoform X5 [K00781; EC 2.4.3.6]
  118394497: CMP-N-acetylneuraminate-beta-1,4-galactoside alpha-2,3-sialyltransferase-like isoform X1 [K00781; EC 2.4.3.6]
  st3gal3b (118402396): ST3 beta-galactoside alpha-2,3-sialyltransferase 3b isoform X1 [K00781; EC 2.4.3.6]
  fut9a (118368551): 4-galactosyl-N-acetylglucosaminide 3-alpha-L-fucosyltransferase 9 [K03663; EC 2.4.1.152]
  118370408: 4-galactosyl-N-acetylglucosaminide 3-alpha-L-fucosyltransferase 9-like isoform X5 [K03663; EC 2.4.1.152]
  118370409: 4-galactosyl-N-acetylglucosaminide 3-alpha-L-fucosyltransferase 9-like [K03663; EC 2.4.1.152]
  118370410: 4-galactosyl-N-acetylglucosaminide 3-alpha-L-fucosyltransferase 9-like [K03663; EC 2.4.1.152]
  118370413: 4-galactosyl-N-acetylglucosaminide 3-alpha-L-fucosyltransferase 9-like [K03663; EC 2.4.1.152]
  118378153: 4-galactosyl-N-acetylglucosaminide 3-alpha-L-fucosyltransferase 9-like isoform X1 [K03663; EC 2.4.1.152]
  118379216: 4-galactosyl-N-acetylglucosaminide 3-alpha-L-fucosyltransferase 9-like isoform X1 [K03663; EC 2.4.1.152]
  118383332: 4-galactosyl-N-acetylglucosaminide 3-alpha-L-fucosyltransferase 9-like [K03663; EC 2.4.1.152]
  118386794: 4-galactosyl-N-acetylglucosaminide 3-alpha-L-fucosyltransferase 9-like isoform X1 [K03663; EC 2.4.1.152]
  118387215: 4-galactosyl-N-acetylglucosaminide 3-alpha-L-fucosyltransferase 9-like [K03663; EC 2.4.1.152]
  118389107: 4-galactosyl-N-acetylglucosaminide 3-alpha-L-fucosyltransferase 9-like isoform X1 [K03663; EC 2.4.1.152]
  118392551: 4-galactosyl-N-acetylglucosaminide 3-alpha-L-fucosyltransferase 9-like [K03663; EC 2.4.1.152]
  118398479: 4-galactosyl-N-acetylglucosaminide 3-alpha-L-fucosyltransferase 9-like [K03663; EC 2.4.1.152]
  118402518: 4-galactosyl-N-acetylglucosaminide 3-alpha-L-fucosyltransferase 9-like [K03663; EC 2.4.1.152]
  127930096: 4-galactosyl-N-acetylglucosaminide 3-alpha-L-fucosyltransferase 9-like [K03663; EC 2.4.1.152]
  127931423: 4-galactosyl-N-acetylglucosaminide 3-alpha-L-fucosyltransferase 9-like [K03663; EC 2.4.1.152]
  127931424: 4-galactosyl-N-acetylglucosaminide 3-alpha-L-fucosyltransferase 9-like [K03663; EC 2.4.1.152]
  118363000: beta-1,4-galactosyltransferase 1-like isoform X1 [K07966; EC 2.4.1.22, 2.4.1.90, 2.4.1.38, 2.4.1.-]
  118363533: beta-1,4-galactosyltransferase 1-like [K07966; EC 2.4.1.22, 2.4.1.90, 2.4.1.38, 2.4.1.-]
  118378580: beta-1,4-galactosyltransferase 1-like [K07966; EC 2.4.1.22, 2.4.1.90, 2.4.1.38, 2.4.1.-]
  118395470: beta-1,4-galactosyltransferase 1-like [K07966; EC 2.4.1.22, 2.4.1.90, 2.4.1.38, 2.4.1.-]
  118395540: beta-1,4-galactosyltransferase 1-like isoform X1 [K07966; EC 2.4.1.22, 2.4.1.90, 2.4.1.38, 2.4.1.-]
  118394654: beta-1,4-galactosyltransferase 2-like isoform X1 [K07967; EC 2.4.1.22, 2.4.1.90, 2.4.1.38, 2.4.1.-]
  118402106: beta-1,4-galactosyltransferase 2-like [K07967; EC 2.4.1.22, 2.4.1.90, 2.4.1.38, 2.4.1.-]
  si:dkey-199f5.8 (118364341): beta-1,4-galactosyltransferase 3 [K07968; EC 2.4.1.90, 2.4.1.38, 2.4.1.-]
  118367396: beta-1,4-galactosyltransferase 3-like [K07968; EC 2.4.1.90, 2.4.1.38, 2.4.1.-]
  b4galt3 (118374063): beta-1,4-galactosyltransferase 3 [K07968; EC 2.4.1.90, 2.4.1.38, 2.4.1.-]
  chst10 (118373612): carbohydrate 3-sulfotransferase 10 [K09674; EC 2.8.2.-]
  118361773: galactosylgalactosylxylosylprotein 3-beta-glucuronosyltransferase 2-like [K10157; EC 2.4.1.135]
  118369699: galactosylgalactosylxylosylprotein 3-beta-glucuronosyltransferase 2-like [K10157; EC 2.4.1.135]

[Modules complete in this genome]
  O-glycan biosynthesis, mannose type (core M3) (M00872)
